# RNA processing > pre-mRNA splicing > U2-type-intron-specific major spliceosome > U2 small nuclear ribonucleoprotein particle (snRNP) > protein factor (U2A)

Organism: Avicennia marina
Source: MapMan bin assignment (PLAZA 5.0)

Genes assigned to this bin (1):
- MSTRG.22826

Identifier: 16.2.1.2.1
Parent bin: RNA processing > pre-mRNA splicing > U2-type-intron-specific major spliceosome > U2 small nuclear ribonucleoprotein particle (snRNP)
